Pathway: Starch and sucrose metabolism - Pseudothermotoga lettingae
KEGG pathway tle00500
Organism: Pseudothermotoga lettingae (Prokaryotes > Bacteria > Thermotogota > Pseudothermotoga)
The steps and any description are KEGG's general ones. This genome's genes are matched to them by orthology.
Class: Metabolism > Carbohydrate metabolism

Glycogen biosynthesis, glucose-1P => glycogen/starch (module M00854, complete in this genome):
Step 1: D-Glucose 1-phosphate => UDP-glucose. Reaction R00289. No gene is listed for this step.
Step 2: UDP-glucose => Amylose. Reaction R00292. No gene is listed for this step.
Step 3: From the substrate of step 1: D-Glucose 1-phosphate => ADP-glucose. ATP + D-Glucose 1-phosphate <=> Diphosphate + ADP-glucose (R00948, EC 2.7.7.27). Catalysed by glucose-1-phosphate adenylyltransferase: Tlet_0281, Tlet_0282.
Step 4: ADP-glucose => Amylose. ADP-glucose + Amylose <=> ADP + Amylose (R02421, EC 2.4.1.21). Catalysed by starch synthase: Tlet_1397.
Step 5: Amylose <=> Starch (R02110, EC 2.4.1.18). Catalysed by 1,4-alpha-glucan branching enzyme: Tlet_1778.

Further reactions:
* Starch => Maltodextrin. Starch + n H2O <=> (n+1) Maltodextrin (R11261, EC 3.2.1.68). Catalysed by isoamylase: Tlet_0139.
* Starch => D-Glucose 1-phosphate. Starch + Orthophosphate <=> Amylose + D-Glucose 1-phosphate (R02111, EC 2.4.1.1). Catalysed by pullulanase: Tlet_1262.
* D-Glucose => D-Glucose 6-phosphate. ATP + D-Glucose <=> ADP + D-Glucose 6-phosphate (R00299, EC 2.7.1.2). Catalysed by glucokinase: Tlet_0104, Tlet_0610.
* D-Glucose + ADP-glucose => alpha,alpha-Trehalose. ADP-glucose + D-Glucose <=> alpha,alpha-Trehalose + ADP (R08946, EC 2.4.1.245). Catalysed by trehalose synthase: Tlet_1841.
* D-Glucose + UDP-glucose => alpha,alpha-Trehalose. UDP-glucose + D-Glucose <=> alpha,alpha-Trehalose + UDP (R11306, EC 2.4.1.245). Catalysed by trehalose synthase: Tlet_1841.
* D-Glucose 6-phosphate <=> D-Fructose 6-phosphate (R00771, EC 5.3.1.9). Catalysed by glucose-6-phosphate isomerase: Tlet_1660; glucose-6-phosphate isomerase, archaeal: Tlet_0193.
* Cellobiose => D-Glucose. Cellobiose + H2O <=> 2 D-Glucose (R00306, EC 3.2.1.21). Catalysed by beta-glucosidase: Tlet_1036.
* 6-Phospho-beta-D-glucosyl-(1,4)-D-glucose => D-Glucose 6-phosphate + D-Glucose. 6-Phospho-beta-D-glucosyl-(1,4)-D-glucose + H2O <=> D-Glucose + D-Glucose 6-phosphate (R00839, EC 3.2.1.86). Catalysed by 6-phospho-beta-glucosidase: Tlet_0045.
* Cellodextrin => Cellobiose + D-Glucose. Cellodextrin + (n-2) H2O <=> (n-2) D-Glucose + Cellobiose (R02887, EC 3.2.1.21). Catalysed by beta-glucosidase: Tlet_1036.
* Maltose => D-Glucose. Maltose + H2O <=> 2 D-Glucose (R00028, EC 3.2.1.20). Catalysed by alpha-glucosidase: Tlet_1230.
* Sucrose => D-Glucose + D-Fructose. Sucrose + H2O <=> D-Fructose + D-Glucose (R00801, EC 3.2.1.20). Catalysed by alpha-glucosidase: Tlet_1230.
* Dextran <=> Isomaltose (R11309, EC 3.2.1.11). Catalysed by dextranase: Tlet_1229.
* beta-D-Glucoside => D-Glucose. beta-D-Glucoside + H2O <=> D-Glucose + ROH (R03527, EC 3.2.1.21). Catalysed by beta-glucosidase: Tlet_1036.

Modules complete in this genome:
* Glycogen biosynthesis, glucose-1P => glycogen/starch (M00854)
